A KEGG organism pathway
Organism: Thermus thermophilus HB27 (Prokaryotes > Bacteria > Deinococcota > Thermus)
Derived from the reference map by orthology, which does not show that the pathway is active here.

Reaction sequence 1
1) alpha-D-Glucose => alpha-D-Glucose 6-phosphate. ATP + alpha-D-Glucose <=> ADP + alpha-D-Glucose 6-phosphate (R01786, EC 2.7.1.2). Catalysed by glucokinase: TT_C1688.
2) alpha-D-Glucose 6-phosphate <=> D-Fructose 6-phosphate (R13199, EC 5.3.1.9). Catalysed by glucose-6-phosphate isomerase: TT_C1710.
3) D-Fructose 6-phosphate => D-Fructose 1,6-bisphosphate. ATP + D-Fructose 6-phosphate <=> ADP + D-Fructose 1,6-bisphosphate (R00756, EC 2.7.1.11). Catalysed by 6-phosphofructokinase 1: TT_C1597.
4) D-Fructose 1,6-bisphosphate <=> Glycerone phosphate + D-Glyceraldehyde 3-phosphate (R01068, EC 4.1.2.13). Catalysed by fructose 1,6-bisphosphate aldolase/phosphatase: TT_C0616; fructose-bisphosphate aldolase, class II: TT_C1414.
5) Glycerone phosphate <=> D-Glyceraldehyde 3-phosphate. D-Glyceraldehyde 3-phosphate <=> Glycerone phosphate (R01015, EC 5.3.1.1). Catalysed by triosephosphate isomerase (TIM): TT_C0581.
6) D-Glyceraldehyde 3-phosphate <=> 3-Phospho-D-glyceroyl phosphate. D-Glyceraldehyde 3-phosphate + Orthophosphate + NAD+ <=> 3-Phospho-D-glyceroyl phosphate + NADH + H+ (R01061, EC 1.2.1.12). Catalysed by glyceraldehyde 3-phosphate dehydrogenase (phosphorylating): TT_C0549.
7) 3-Phospho-D-glyceroyl phosphate <=> 3-Phospho-D-glycerate. ATP + 3-Phospho-D-glycerate <=> ADP + 3-Phospho-D-glyceroyl phosphate (R01512, EC 2.7.2.3). Catalysed by phosphoglycerate kinase: TT_C0550.
8) 3-Phospho-D-glycerate <=> 2-Phospho-D-glycerate. 2-Phospho-D-glycerate <=> 3-Phospho-D-glycerate (R01518, EC 5.4.2.12). Catalysed by 2,3-bisphosphoglycerate-independent phosphoglycerate mutase: TT_C1888.
9) 2-Phospho-D-glycerate <=> Phosphoenolpyruvate. 2-Phospho-D-glycerate <=> Phosphoenolpyruvate + H2O (R00658, EC 4.2.1.11). Catalysed by enolase 1/2/3: TT_C1610.
10) Phosphoenolpyruvate => Pyruvate. ATP + Pyruvate <=> ADP + Phosphoenolpyruvate (R00200, EC 2.7.1.40). Catalysed by pyruvate kinase: TT_C1611.

Reaction sequence 2
1) Oxaloacetate => Phosphoenolpyruvate. ATP + Oxaloacetate <=> ADP + Phosphoenolpyruvate + CO2 (R00341, EC 4.1.1.49). Catalysed by phosphoenolpyruvate carboxykinase (ATP): TT_C1709.
2) Phosphoenolpyruvate <=> 2-Phospho-D-glycerate. Reaction R00658 (TT_C1610), as in step 9 of reaction sequence 1.
3) 2-Phospho-D-glycerate <=> 3-Phospho-D-glycerate. Reaction R01518 (TT_C1888), as in step 8 of reaction sequence 1.
4) 3-Phospho-D-glycerate <=> 3-Phospho-D-glyceroyl phosphate. Reaction R01512 (TT_C0550), as in step 7 of reaction sequence 1.
5) 3-Phospho-D-glyceroyl phosphate <=> D-Glyceraldehyde 3-phosphate. Reaction R01061 (TT_C0549), as in step 6 of reaction sequence 1.
6) D-Glyceraldehyde 3-phosphate <=> Glycerone phosphate. Reaction R01015 (TT_C0581), as in step 5 of reaction sequence 1.
7) Glycerone phosphate + D-Glyceraldehyde 3-phosphate <=> D-Fructose 1,6-bisphosphate. Reaction R01068 (TT_C0616, TT_C1414), as in step 4 of reaction sequence 1.
8) D-Fructose 1,6-bisphosphate => D-Fructose 6-phosphate. D-Fructose 1,6-bisphosphate + H2O <=> D-Fructose 6-phosphate + Orthophosphate (R00762, EC 3.1.3.11). Catalysed by fructose 1,6-bisphosphate aldolase/phosphatase: TT_C0616; fructose-1,6-bisphosphatase II: TT_C1081.

Reaction sequence 3
1) Pyruvate + Thiamin diphosphate => 2-(alpha-Hydroxyethyl)thiamine diphosphate. Pyruvate + Thiamin diphosphate <=> 2-(alpha-Hydroxyethyl)thiamine diphosphate + CO2 (R00014, EC 1.2.4.1). Catalysed by pyruvate dehydrogenase E1 component subunit alpha: TT_C0569; pyruvate dehydrogenase E1 component subunit beta: TT_C0568; pyruvate dehydrogenase E1 component: TT_C1801.
2) 2-(alpha-Hydroxyethyl)thiamine diphosphate + Enzyme N6-(lipoyl)lysine <=> [Dihydrolipoyllysine-residue acetyltransferase] S-acetyldihydrolipoyllysine + Thiamin diphosphate (R03270, EC 1.2.4.1). Catalysed by pyruvate dehydrogenase E1 component subunit alpha: TT_C0569; pyruvate dehydrogenase E1 component subunit beta: TT_C0568; pyruvate dehydrogenase E1 component: TT_C1801.
3) [Dihydrolipoyllysine-residue acetyltransferase] S-acetyldihydrolipoyllysine <=> Acetyl-CoA + Enzyme N6-(dihydrolipoyl)lysine. Acetyl-CoA + Enzyme N6-(dihydrolipoyl)lysine <=> CoA + [Dihydrolipoyllysine-residue acetyltransferase] S-acetyldihydrolipoyllysine (R02569, EC 2.3.1.12). Catalysed by pyruvate dehydrogenase E2 component (dihydrolipoyllysine-residue acetyltransferase): TT_C1802.
* Alternative to steps 1-3: Pyruvate => Acetyl-CoA. Pyruvate + CoA + NAD+ <=> Acetyl-CoA + CO2 + NADH + H+ (R00209, EC 1.2.1.104). Catalysed by pyruvate dehydrogenase E1 component subunit alpha: TT_C0569; pyruvate dehydrogenase E1 component subunit beta: TT_C0568; pyruvate dehydrogenase E1 component: TT_C1801; dihydrolipoyl dehydrogenase: TT_C1700, TT_C1753; pyruvate dehydrogenase E2 component (dihydrolipoyllysine-residue acetyltransferase): TT_C1802. Alternatively: 2 Reduced ferredoxin + Acetyl-CoA + CO2 + 2 H+ <=> 2 Oxidized ferredoxin + Pyruvate + CoA (R01196, EC 1.2.7.11). Catalysed by 2-oxoglutarate/2-oxoacid ferredoxin oxidoreductase subunit alpha: TT_C1591; 2-oxoglutarate/2-oxoacid ferredoxin oxidoreductase subunit beta: TT_C1592.
4) Enzyme N6-(dihydrolipoyl)lysine <=> Enzyme N6-(lipoyl)lysine. Enzyme N6-(dihydrolipoyl)lysine + NAD+ <=> Enzyme N6-(lipoyl)lysine + NADH + H+ (R07618, EC 1.8.1.4). Catalysed by dihydrolipoyl dehydrogenase: TT_C1700, TT_C1753.

Further reactions
* beta-D-Glucose => beta-D-Glucose 6-phosphate. ATP + beta-D-Glucose <=> ADP + beta-D-Glucose 6-phosphate (R01600, EC 2.7.1.2). Catalysed by glucokinase: TT_C1688.
* alpha-D-Glucose 6-phosphate <=> beta-D-Glucose 6-phosphate (R02739, EC 5.3.1.9). Catalysed by glucose-6-phosphate isomerase: TT_C1710.
* alpha-D-Glucose 6-phosphate <=> beta-D-Fructose 6-phosphate (R02740, EC 5.3.1.9). Catalysed by glucose-6-phosphate isomerase: TT_C1710.
* Pyruvate <=> Phosphoenolpyruvate. ATP + Pyruvate + H2O <=> AMP + Phosphoenolpyruvate + Orthophosphate (R00199, EC 2.7.9.2). Catalysed by pyruvate, water dikinase: TT_C1136.
* Pyruvate <=> Phosphoenolpyruvate. ATP + Pyruvate + Orthophosphate <=> AMP + Phosphoenolpyruvate + Diphosphate (R00206, EC 2.7.9.1). Catalysed by pyruvate, orthophosphate dikinase: TT_C0304.
* Acetate => Acetyl-CoA. ATP + Acetate + CoA <=> AMP + Diphosphate + Acetyl-CoA (R00235, EC 6.2.1.1). Catalysed by acetyl-CoA synthetase: TT_C0884, TT_C0885, TT_C0886, TT_C0919.
* (S)-Lactate <=> Pyruvate. (S)-Lactate + NAD+ <=> Pyruvate + NADH + H+ (R00703, EC 1.1.1.27). Catalysed by L-lactate dehydrogenase: TT_C0748.
* D-Glucose 1-phosphate <=> alpha-D-Glucose 6-phosphate (R00959, EC 5.4.2.2). Catalysed by phosphoglucomutase: TT_C1630.

Name of this pathway: Glycolysis / Gluconeogenesis - Thermus thermophilus HB27
KEGG pathway tth00010
Class: Metabolism > Carbohydrate metabolism

Glycolysis is the process of converting glucose into pyruvate and generating small amounts of ATP (energy) and NADH (reducing power). It is a central pathway that produces important precursor metabolites: six-carbon compounds of glucose-6P and fructose-6P and three-carbon compounds of glycerone-P, glyceraldehyde-3P, glycerate-3P, phosphoenolpyruvate, and pyruvate. Acetyl-CoA, another important precursor metabolite, is produced by oxidative decarboxylation of pyruvate. When the enzyme genes of this pathway are examined in completely sequenced genomes, the reaction steps of three-carbon compounds from glycerone-P to pyruvate form a conserved core module, which is found in almost all organisms and which sometimes contains operon structures in bacterial genomes. Gluconeogenesis is a synthesis pathway of glucose from noncarbohydrate precursors. It is essentially a reversal of glycolysis with minor variations of alternative paths.

Modules complete in this genome
* Glycolysis, core module involving three-carbon compounds (M00002)
* Gluconeogenesis, oxaloacetate => fructose-6P (M00003)
* Glycolysis (Embden-Meyerhof pathway), glucose => pyruvate (M00001)
* Pyruvate oxidation, pyruvate => acetyl-CoA (M00307)
